# Mismatch repair - Astur gentilis (Northern goshawk)
KEGG pathway agen03430
Organism: Astur gentilis (Northern goshawk) (Eukaryotes > Animals > Birds > Accipitriformes)
Derived from the reference map by orthology, which does not show that the pathway is active here.
Only part of this genome's gene assignments is listed here.
Class: Genetic Information Processing > Replication and repair

Genes:
- POLD2 (126051474): DNA polymerase delta subunit 2 [K02328]
- POLD3 (126048376): DNA polymerase delta subunit 3 [K03504]
- POLD4 (126047509): DNA polymerase delta subunit 4 [K03505]
- PCNA (126051663): proliferating cell nuclear antigen [K04802]
- RPA1 (126039994): replication protein A 70 kDa DNA-binding subunit [K07466]
- MLH1 (126045783): DNA mismatch repair protein MLH1 [K08734]
- MSH2 (126052746): DNA mismatch repair protein MSH2 [K08735]
- MSH3 (126035958): DNA mismatch repair protein MSH3 [K08736]
- MSH6 (126052551): DNA mismatch repair protein MSH6 [K08737]
- MLH3 (126049150): DNA mismatch repair protein MLH3 [K08739]
- RPA2 (126046872): replication factor A2 [K10739]
- RPA3 (126038028): replication factor A3 [K10740]
- EXO1 (126051463): exonuclease 1 [K10746; EC 3.1.-.-]
- RFC1 (126052134): replication factor C subunit 1 [K10754]
- PMS2 (126034107): DNA mismatch repair protein PMS2 [K10858]
